Organism: Trifolium pratense
Source: MapMan bin assignment (PLAZA 5.0)

Genes assigned to this bin (1):
- TPR.G25698

MapMan bin: Protein modification > acetylation > NatB N-terminal acetylase complex > auxiliary component NAA25
Identifier: 18.2.2.2
Parent bin: Protein modification > acetylation > NatB N-terminal acetylase complex
